Organism: Spiroplasma platyhelix PALS-1. Proteins placed by automatic annotation (unreviewed entries).

Sub-pathway: UDP from UMP (UMPK route)
Step 1 of 1: UMP kinase (EC 2.7.4.22). Genes: pyrH (HER12_03275, A0A846TTD0)
  UMP + ATP = UDP + ADP [RHEA:24400]

Sub-pathway: CTP from UDP
Step 2 of 2: CTP synthase (glutamine hydrolyzing) (EC 6.3.4.2). Genes: pyrG (HER12_02545, A0A846U9T6)
  UTP + L-glutamine + ATP + H2O = CTP + L-glutamate + ADP + phosphate + 2 H(+) [RHEA:26426]
  L-glutamine + H2O = L-glutamate + NH4(+) [RHEA:15889]
  UTP + NH4(+) + ATP = CTP + ADP + phosphate + 2 H(+) [RHEA:16597]

Pathway: CTP biosynthesis via de novo pathway (pyrimidine metabolism) in Spiroplasma platyhelix PALS-1.
